UMP biosynthesis via salvage pathway in Cuspidothrix issatschenkoi CHARLIE-1

Class: Pyrimidine metabolism. Proteins placed by automatic annotation (unreviewed entries).

Sub-pathway: UMP from uracil
Step 1 of 1: uracil phosphoribosyltransferase (EC 2.4.2.9). Genes: upp (CUN59_03795, A0A2S6CXS5)
  UMP + diphosphate = 5-phospho-alpha-D-ribose 1-diphosphate + uracil [RHEA:13017]
